Lipid IV(A) biosynthesis in Undibacter mobilis

Class: Glycolipid biosynthesis. Proteins placed by automatic annotation (unreviewed entries).

Sub-pathway: lipid IV(A) from (3R)-3-hydroxytetradecanoyl-[acyl-carrier-protein] and UDP-N-acetyl-alpha-D-glucosamine
Step 2 of 6: UDP-3-O-acyl-N-acetylglucosamine deacetylase (EC 3.5.1.108). Genes: lpxC (DXH78_10645, A0A371BE99)
  a UDP-3-O-[(3R)-3-hydroxyacyl]-N-acetyl-alpha-D-glucosamine + H2O = a UDP-3-O-[(3R)-3-hydroxyacyl]-alpha-D-glucosamine + acetate [RHEA:67816]
Step 6 of 6: tetraacyldisaccharide 4'-kinase (EC 2.7.1.130). Genes: lpxK (DXH78_10420, A0A371BBL0)
  a lipid A disaccharide + ATP = a lipid IVA + ADP + H(+) [RHEA:67840]
